EMBL GEMs Loktanella koreensis DSM 17925: Pyrimidine catabolism
Organism: Loktanella koreensis DSM 17925
3 reactions and 3 genes.
The model file names no subsystems; reactions are grouped by the subsystem or pathway that their identifiers have in BiGG, VMH, KEGG or MetaCyc, so a group may be only a fragment of its pathway.

- 5,6-dihydrouracil + H2O -> H+ + N-Carbamoyl-beta-alanine in the cytosol. Dihydropyrimidinase (5,6-dihydrouracil) (EC 3.5.2.2), encoded by WP_089996132.1.
- 2 H+ + H2O + N-Carbamoyl-beta-alanine -> Beta-Alanine + CO2 + Ammonium in the cytosol. B-ureidopropionase (EC 3.5.1.6), encoded by WP_089996147.1.
- 5,6-dihydrouracil + Nicotinamide adenine dinucleotide phosphate <-> H+ + Nicotinamide adenine dinucleotide phosphate - reduced + Uracil in the cytosol. Dihydrouracil dehydrogenase (NADP) (EC 1.3.1.2), encoded by WP_089996155.1.

Genes: WP_089996132.1, WP_089996155.1, WP_089996147.1